One subsystem of EMBL GEMs Pseudonocardia thermophila DSM 43832, a genome-scale metabolic model of Pseudonocardia thermophila DSM 43832: 22 reactions and 3 genes.
The model file names no subsystems; reactions are grouped by the subsystem or pathway that their identifiers have in BiGG, VMH, KEGG or MetaCyc, so a group may be only a fragment of its pathway.

- (R)-3-Hydroxydecanoyl-[acyl-carrier protein] + CoA <-> Acyl carrier protein + (R)-Hydroxydecanoyl-CoA in the cytosol. 3 Hydroxyacyl ACPCoA Transacylase, no gene assigned.
- (R)-3-Hydroxydodecanoyl-[acyl-carrier protein] + CoA <-> Acyl carrier protein + (R)-3-Hydroxydodecanoyl-CoA in the cytosol. 3 Hydroxyacyl ACPCoA Transacylase, no gene assigned.
- (R)-3-Hydroxytetradecanoyl-[acyl-carrier protein] + CoA <-> Acyl carrier protein + (R)-3-hydroxytetradecanoyl-coa in the cytosol. 3 Hydroxyacyl ACPCoA Transacylase, no gene assigned.
- (R)-3-Hydroxyhexanoyl-[acyl-carrier protein] + CoA <-> Acyl carrier protein + (R)-Hydroxyhexanoyl-CoA in the cytosol. 3 Hydroxyacyl ACPCoA Transacylase, no gene assigned.
- (R)-Hydroxyhexanoyl-CoA + Medium-chain length Polyhydroxyalkanoate growing. -> CoA + C6:0-Medium-chain length Polyhydroxyalkanoate in the cytosol. PHAPC60, encoded by WP_073455081.1.
- CoA + C6:0-Medium-chain length Polyhydroxyalkanoate -> (R)-Hydroxyhexanoyl-CoA + Medium-chain length Polyhydroxyalkanoate growing. in the cytosol. DPHAPC60, encoded by WP_073457010.1.
- 3-Oxohexanoyl-CoA + H+ + NADPH <-> NADP+ + (R)-Hydroxyhexanoyl-CoA in the cytosol. 3R  3 Hydroxyacyl CoANADP oxidoreductase (EC 1.1.1.36), encoded by WP_073457722.1.
- (R)-Hydroxydecanoyl-CoA + Medium-chain length Polyhydroxyalkanoate growing. -> CoA + C10:0-Medium-chain length Polyhydroxyalkanoate. in the cytosol. PHAPC100, encoded by WP_073455081.1.
- CoA + C10:0-Medium-chain length Polyhydroxyalkanoate. -> (R)-Hydroxydecanoyl-CoA + Medium-chain length Polyhydroxyalkanoate growing. in the cytosol. DPHAPC100, encoded by WP_073457010.1.
- 3-Oxodecanoyl-CoA + H+ + NADPH <-> NADP+ + (R)-Hydroxydecanoyl-CoA in the cytosol. 3R  3 Hydroxyacyl CoANADP oxidoreductase (EC 1.1.1.36), encoded by WP_073457722.1.
- (R)-3-Hydroxydodecanoyl-CoA + Medium-chain length Polyhydroxyalkanoate growing. -> CoA + C12:0-Medium-chain length Polyhydroxyalkanoate. in the cytosol. PHAPC120, encoded by WP_073455081.1.
- CoA + C12:0-Medium-chain length Polyhydroxyalkanoate. -> (R)-3-Hydroxydodecanoyl-CoA + Medium-chain length Polyhydroxyalkanoate growing. in the cytosol. DPHAPC120, encoded by WP_073457010.1.
- 3-Oxododecanoyl-CoA + H+ + NADPH <-> NADP+ + (R)-3-Hydroxydodecanoyl-CoA in the cytosol. R  Hydroxyacyl CoANADP oxidoreductase, encoded by WP_073457722.1.
- (R)-Hydroxydodecanoyl-5-en-CoA + Medium-chain length Polyhydroxyalkanoate growing. -> CoA + C12:1-Medium-chain length Polyhydroxyalkanoate. in the cytosol. PHAPC121, encoded by WP_073455081.1.
- CoA + C12:1-Medium-chain length Polyhydroxyalkanoate. -> (R)-Hydroxydodecanoyl-5-en-CoA + Medium-chain length Polyhydroxyalkanoate growing. in the cytosol. DPHAPC121, encoded by WP_073457010.1.
- (R)-3-hydroxytetradecanoyl-coa + Medium-chain length Polyhydroxyalkanoate growing. -> CoA + C14:0-Medium-chain length Polyhydroxyalkanoate. in the cytosol. PHAPC140, encoded by WP_073455081.1.
- CoA + C14:0-Medium-chain length Polyhydroxyalkanoate. -> (R)-3-hydroxytetradecanoyl-coa + Medium-chain length Polyhydroxyalkanoate growing. in the cytosol. DPHAPC140, encoded by WP_073457010.1.
- 3-Oxotetradecanoyl-CoA + H+ + NADPH <-> NADP+ + (R)-3-hydroxytetradecanoyl-coa in the cytosol. 3R  3 Hydroxyacyl CoANADP oxidoreductase (EC 1.1.1.36), encoded by WP_073457722.1.
- (R)-3-hydroxy-cis-myristol-7-eoyl-CoA + Medium-chain length Polyhydroxyalkanoate growing. -> CoA + C14:1-Medium-chain length Polyhydroxyalkanoate. in the cytosol. PHAPC141, encoded by WP_073455081.1.
- CoA + C14:1-Medium-chain length Polyhydroxyalkanoate. -> (R)-3-hydroxy-cis-myristol-7-eoyl-CoA + Medium-chain length Polyhydroxyalkanoate growing. in the cytosol. DPHAPC141, encoded by WP_073457010.1.
- (R)-Hydroxyoctanoyl-CoA + Medium-chain length Polyhydroxyalkanoate growing. -> CoA + C8:0-Medium-chain length Polyhydroxyalkanoate. in the cytosol. PHAPC80, encoded by WP_073455081.1.
- CoA + C8:0-Medium-chain length Polyhydroxyalkanoate. -> (R)-Hydroxyoctanoyl-CoA + Medium-chain length Polyhydroxyalkanoate growing. in the cytosol. DPHAPC80, encoded by WP_073457010.1.

Subsystem: PHAs Metabolism